Molybdopterin biosynthesis in Peribacillus muralis

Class: Cofactor biosynthesis. Proteins placed by automatic annotation (unreviewed entries).

Member: molybdopterin molybdotransferase (EC 2.10.1.1). Genes: ABE28_002705 (A0A1B3XJ67), ABE28_002915 (A0A1B3XJC8)
  adenylyl-molybdopterin + molybdate = Mo-molybdopterin + AMP + H(+) [RHEA:35047]
Member: GTP 3',8-cyclase (EC 4.1.99.22). Genes: moaA (ABE28_002900, A0A1B3XJ88), moaA (ABE28_006010, A0A1B3XKZ7)
  GTP + AH2 + S-adenosyl-L-methionine = (8S)-3',8-cyclo-7,8-dihydroguanosine 5'-triphosphate + 5'-deoxyadenosine + L-methionine + A + H(+) [RHEA:49576]
Member: cyclic pyranopterin monophosphate synthase (EC 4.6.1.17). Genes: moaC (ABE28_001550, A0A1B3XIH8), moaC (ABE28_002905, A0A1B3XJA4)
  (8S)-3',8-cyclo-7,8-dihydroguanosine 5'-triphosphate = cyclic pyranopterin phosphate + diphosphate [RHEA:49580]
Other members. Genes: ABE28_002925 (A0A1B3XJA3), ABE28_017100 (A0A1B3XSB2), ABE28_023150 (A0A1B3XVM9)
